Pathway: Glyoxylate and dicarboxylate metabolism - Pandoraea commovens
KEGG pathway pcom00630
Organism: Pandoraea commovens (Prokaryotes > Bacteria > Betaproteobacteria > Pandoraea)
Derived from the reference map by orthology, which does not show that the pathway is active here.
Class: Metabolism > Carbohydrate metabolism

[Glyoxylate cycle (module M00012, complete in this genome)]
1. Acetyl-CoA + Oxaloacetate <=> Citrate. Citrate + CoA <=> Acetyl-CoA + H2O + Oxaloacetate (R00351, EC 2.3.3.1, 2.3.3.5). Catalysed by citrate synthase: NTU39_05970, NTU39_08065, gltA (NTU39_10565), NTU39_13040, NTU39_13875; 2-methylcitrate synthase: prpC (NTU39_17335).
2. Citrate <=> cis-Aconitate. Citrate <=> cis-Aconitate + H2O (R01325, EC 4.2.1.3). Catalysed by aconitate hydratase: acnA (NTU39_10515); aconitate hydratase 2 / 2-methylisocitrate dehydratase: acnB (NTU39_16845).
3. cis-Aconitate <=> Isocitrate. Isocitrate <=> cis-Aconitate + H2O (R01900, EC 4.2.1.3). Catalysed by aconitate hydratase: acnA; aconitate hydratase 2 / 2-methylisocitrate dehydratase: acnB.
4. Isocitrate => Glyoxylate. Isocitrate <=> Succinate + Glyoxylate (R00479, EC 4.1.3.1). Catalysed by isocitrate/methylisocitrate lyase: aceA (NTU39_11975).
5. Acetyl-CoA + Glyoxylate <=> (S)-Malate. (S)-Malate + CoA <=> Acetyl-CoA + H2O + Glyoxylate (R00472, EC 2.3.3.9). Catalysed by malate synthase: NTU39_00900, aceB (NTU39_11990).
6. (S)-Malate <=> Oxaloacetate. (S)-Malate + NAD+ <=> Oxaloacetate + NADH + H+ (R00342, EC 1.1.1.37). Catalysed by malate dehydrogenase: NTU39_10530.

[Photorespiration (module M00532, partly present)]
1. D-Ribulose 1,5-bisphosphate => 2-Phosphoglycolate + 3-Phospho-D-glycerate. Reaction R03140. No gene is listed for this step.
2. 2-Phosphoglycolate => Glycolate. 2-Phosphoglycolate + H2O <=> Glycolate + Orthophosphate (R01334, EC 3.1.3.18). Catalysed by phosphoglycolate phosphatase: NTU39_22385, NTU39_24080.
3. Glycolate + Oxygen <=> Glyoxylate + Hydrogen peroxide (R00475, EC 1.1.3.15). Catalysed by glycolate dehydrogenase FAD-linked subunit: NTU39_21535, NTU39_22480; glycolate dehydrogenase FAD-binding subunit: glcE (NTU39_21545); glycolate dehydrogenase iron-sulfur subunit: glcF (NTU39_22490).
4. Hydrogen peroxide => Oxygen. 2 Hydrogen peroxide <=> Oxygen + 2 H2O (R00009, EC 1.11.1.6). Catalysed by catalase: NTU39_02050, NTU39_05165, NTU39_17125.
5. From the product of step 3: Glyoxylate + L-Glutamate => 2-Oxoglutarate + Glycine. Glycine + 2-Oxoglutarate <=> Glyoxylate + L-Glutamate (R00372, EC 2.6.1.44). Catalysed by alanine-glyoxylate transaminase / serine-glyoxylate transaminase / serine-pyruvate transaminase: NTU39_19205.
  Alternative to step 5: Glyoxylate => Glycine. L-Alanine + Glyoxylate <=> Pyruvate + Glycine (R00369, EC 2.6.1.44). Catalysed by alanine-glyoxylate transaminase / serine-glyoxylate transaminase / serine-pyruvate transaminase: NTU39_19205.
6. Glycine => L-Serine. 5,10-Methylenetetrahydrofolate + Glycine + H2O <=> Tetrahydrofolate + L-Serine (R00945, EC 2.1.2.1). Catalysed by glycine hydroxymethyltransferase: NTU39_18860.
7. L-Serine + Glyoxylate <=> Hydroxypyruvate + Glycine (R00588, EC 2.6.1.45). Catalysed by alanine-glyoxylate transaminase / serine-glyoxylate transaminase / serine-pyruvate transaminase: NTU39_19205.
8. Hydroxypyruvate => D-Glycerate. D-Glycerate + NAD+ <=> Hydroxypyruvate + NADH + H+ (R01388, EC 1.1.1.81). Catalysed by glyoxylate/hydroxypyruvate/2-ketogluconate reductase: NTU39_04905, NTU39_22435; glyoxylate/hydroxypyruvate reductase: NTU39_02365, NTU39_19960. Alternatively: D-Glycerate + NADP+ <=> Hydroxypyruvate + NADPH + H+ (R01392, EC 1.1.1.79, 1.1.1.81). Catalysed by glyoxylate/hydroxypyruvate/2-ketogluconate reductase: NTU39_04905, NTU39_22435; glyoxylate/hydroxypyruvate reductase: NTU39_02365, NTU39_19960.
9. D-Glycerate => 3-Phospho-D-glycerate. Reaction R01514. No gene is listed for this step.
10. From the product of step 7: Glycine => Ammonia. Glycine + Tetrahydrofolate + NAD+ <=> 5,10-Methylenetetrahydrofolate + Ammonia + CO2 + NADH + H+ (R01221, EC 1.4.1.27). Catalysed by glycine cleavage system P protein (glycine dehydrogenase): gcvP (NTU39_25970); dihydrolipoyl dehydrogenase: lpdA (NTU39_11110), lpdA (NTU39_16020); glycine cleavage system T protein (aminomethyltransferase): gcvT (NTU39_25980); glycine cleavage system H protein: gcvH (NTU39_25975).

[Further reactions]
  Acetyl-CoA => Acetoacetyl-CoA. 2 Acetyl-CoA <=> CoA + Acetoacetyl-CoA (R00238, EC 2.3.1.9). Catalysed by acetyl-CoA C-acetyltransferase: NTU39_01075, NTU39_02475, NTU39_15510, NTU39_15805, NTU39_15830, NTU39_20440.
  Acetoacetyl-CoA => (R)-3-Hydroxybutanoyl-CoA. (R)-3-Hydroxybutanoyl-CoA + NADP+ <=> Acetoacetyl-CoA + NADPH + H+ (R01977, EC 1.1.1.36). Catalysed by acetoacetyl-CoA reductase: phbB (NTU39_14980), NTU39_15825.
  Glyoxylate => 2-Hydroxy-3-oxopropanoate. 2 Glyoxylate <=> 2-Hydroxy-3-oxopropanoate + CO2 (R00013, EC 4.1.1.47). Catalysed by tartronate-semialdehyde synthase: gcl (NTU39_11790).
  Formate <=> CO2. Formate + NAD+ <=> H+ + CO2 + NADH (R00519, EC 1.17.1.9). Catalysed by formate dehydrogenase: NTU39_04055; formate dehydrogenase major subunit: fdhF (NTU39_08830), fdnG (NTU39_09025), fdhF (NTU39_12600); formate dehydrogenase iron-sulfur subunit: NTU39_08835, fdxH (NTU39_09030), NTU39_12595; formate dehydrogenase subunit delta: NTU39_08825, NTU39_12610.
  Oxalyl-CoA => Formyl-CoA. Oxalyl-CoA <=> Formyl-CoA + CO2 (R01908, EC 4.1.1.8). Catalysed by oxalyl-CoA decarboxylase: oxc (NTU39_08865).
  Formyl-CoA => Oxalyl-CoA + Formate. Formyl-CoA + Oxalate <=> Formate + Oxalyl-CoA (R07290, EC 2.8.3.16). Catalysed by formyl-CoA transferase: frc (NTU39_08870), frc (NTU39_08880).
  Glycolate <=> Glyoxylate. Glycolate + NADP+ <=> Glyoxylate + NADPH + H+ (R00465, EC 1.1.1.79). Catalysed by glyoxylate/hydroxypyruvate/2-ketogluconate reductase: NTU39_04905, NTU39_22435; glyoxylate/hydroxypyruvate reductase: NTU39_02365, NTU39_19960.
  Glycolate => Glyoxylate. Glycolate + Acceptor <=> Glyoxylate + Reduced acceptor (R00476, EC 1.1.99.14). Catalysed by glycolate dehydrogenase FAD-linked subunit: NTU39_21535, NTU39_22480; glycolate dehydrogenase FAD-binding subunit: glcE; glycolate dehydrogenase iron-sulfur subunit: glcF.
  L-Glutamate => L-Glutamine. ATP + L-Glutamate + Ammonia <=> ADP + Orthophosphate + L-Glutamine (R00253, EC 6.3.1.2). Catalysed by glutamine synthetase: glnA (NTU39_11400).
  Hydroxypyruvate <=> 2-Hydroxy-3-oxopropanoate (R01394, EC 5.3.1.22). Catalysed by hydroxypyruvate isomerase: hyi (NTU39_11785).
  D-Glycerate <=> 2-Hydroxy-3-oxopropanoate. D-Glycerate + NAD+ <=> 2-Hydroxy-3-oxopropanoate + NADH + H+ (R01745, EC 1.1.1.60). Catalysed by 2-hydroxy-3-oxopropionate reductase: glxR (NTU39_11780).
  D-Glycerate <=> 2-Hydroxy-3-oxopropanoate. D-Glycerate + NADP+ <=> 2-Hydroxy-3-oxopropanoate + NADPH + H+ (R01747, EC 1.1.1.60). Catalysed by 2-hydroxy-3-oxopropionate reductase: glxR.
  D-Glycerate => 2-Phospho-D-glycerate. D-Glycerate + ATP <=> 2-Phospho-D-glycerate + ADP (R08572, EC 2.7.1.165). Catalysed by glycerate 2-kinase: NTU39_17300.
  Acetate => Acetyl-CoA. ATP + Acetate + CoA <=> AMP + Diphosphate + Acetyl-CoA (R00235, EC 6.2.1.1). Catalysed by acetyl-CoA synthetase: acs (NTU39_05260), NTU39_08665, NTU39_16100, NTU39_16780.
  4-Hydroxy-2-oxoglutarate <=> Pyruvate + Glyoxylate (R00470, EC 4.1.3.42). Catalysed by 2-dehydro-3-deoxyphosphogluconate aldolase / (4S)-4-hydroxy-2-oxoglutarate aldolase: eda (NTU39_04920).
  N-Formylderivatives => Formate. Formamide + H2O <=> Formate + Ammonia (R00524, EC 3.5.1.49). Catalysed by formamidase: NTU39_00560.
  N-Formylderivatives => Formate. 10-Formyltetrahydrofolate + H2O <=> Formate + Tetrahydrofolate (R00944, EC 3.5.1.10). Catalysed by formyltetrahydrofolate deformylase: purU (NTU39_03420).
  N-Formylderivatives => Formate. L-Formylkynurenine + H2O <=> Formate + L-Kynurenine (R01959, EC 3.5.1.9). Catalysed by arylformamidase: NTU39_09360, NTU39_18765; arylformamidase: kynB (NTU39_19600).
  meso-Tartaric acid <=> 2-Hydroxy-3-oxosuccinate. meso-Tartaric acid + NAD+ <=> 2-Hydroxy-3-oxosuccinate + NADH + H+ (R02545, EC 1.1.1.93). Catalysed by tartrate dehydrogenase/decarboxylase / D-malate dehydrogenase: NTU39_04180.
  (R,R)-Tartaric acid <=> 2-Hydroxy-3-oxosuccinate. (R,R)-Tartaric acid + NAD+ <=> 2-Hydroxy-3-oxosuccinate + NADH + H+ (R06180, EC 1.1.1.93). Catalysed by tartrate dehydrogenase/decarboxylase / D-malate dehydrogenase: NTU39_04180.

[Modules complete in this genome]
  Glyoxylate cycle (M00012)
  Glycine cleavage system (M00621)
